A KEGG organism pathway
Organism: Kroppenstedtia eburnea (Prokaryotes > Bacteria > Bacilli > Kroppenstedtia)
Derived from the reference map by orthology, which does not show that the pathway is active here.

Reactions:
* 3-[(3aS,4S,5R,7aS)-5-Hydroxy-7a-methyl-1-oxooctahydro-1H-inden-4-yl]-3-oxopropanoyl-CoA => Acetyl-CoA + (3aS,4S,5R,7aS)-5-Hydroxy-7a-methyl-1-oxooctahydro-1H-indene-4-carboxyl-CoA. 3-[(3aS,4S,5R,7aS)-5-Hydroxy-7a-methyl-1-oxooctahydro-1H-inden-4-yl]-3-oxopropanoyl-CoA + CoA <=> (3aS,4S,5R,7aS)-5-Hydroxy-7a-methyl-1-oxooctahydro-1H-indene-4-carboxyl-CoA + Acetyl-CoA (R13479, EC 2.3.1.16). Catalysed by acetyl-CoA acyltransferase: GXN75_10285, GXN75_15565.
* 9-Carboxy-6-methyl-3,7-dioxononanoyl-CoA => Acetyl-CoA + 7-Carboxy-4-methyl-5-oxoheptanoyl-CoA. 9-Carboxy-6-methyl-3,7-dioxononanoyl-CoA + CoA <=> 7-Carboxy-4-methyl-5-oxoheptanoyl-CoA + Acetyl-CoA (R13483, EC 2.3.1.16). Catalysed by acetyl-CoA acyltransferase: GXN75_10285, GXN75_15565.
* 3,24-Dioxocholest-4-en-26-oyl-CoA => Propanoyl-CoA + 3-Oxochol-4-en-24-oyl-CoA. 3,24-Dioxocholest-4-en-26-oyl-CoA + CoA <=> 3-Oxochol-4-en-24-oyl-CoA + Propanoyl-CoA (R13467, EC 2.3.1.16). Catalysed by acetyl-CoA acyltransferase: GXN75_10285, GXN75_15565.
* 3,22-Dioxochol-4-en-24-oyl-CoA => Acetyl-CoA + 3-Oxopregnene-20-carboxyl-CoA. 3,22-Dioxochol-4-en-24-oyl-CoA + CoA <=> 3-Oxopregnene-20-carboxyl-CoA + Acetyl-CoA (R13471, EC 2.3.1.16). Catalysed by acetyl-CoA acyltransferase: GXN75_10285, GXN75_15565.

This pathway is Steroid degradation - Kroppenstedtia eburnea.
KEGG pathway keb00984
Class: Metabolism > Xenobiotics biodegradation and metabolism
